# beta-Lactam resistance - Microbacterium wangruii
KEGG pathway mwn01501
Organism: Microbacterium wangruii (Prokaryotes > Bacteria > Actinomycetota > Microbacterium)
The steps and any description are KEGG's general ones. This genome's genes are matched to them by orthology.
Only part of this genome's gene assignments is listed here.
Class: Human Diseases > Drug resistance: antimicrobial

The beta-lactam antibiotics are the most widely used group of antibiotics, which exert their effect by interfering with the structural crosslinking of peptidoglycans in bacterial cell walls. Over the past decades, a rapid increase in the number of beta-lactam-resistant clinical isolates is observed. Bacterial resistance to beta-lactam antibiotics can be achieved by any of the following strategies: producing inactivating enzymes called beta-lactamases, altering the beta-lactam targets of penicillin-binding proteins (PBPs), reducing transport of beta-lactams into the periplasmic space via changes in porins, and using the mechanisms for exclusion of beta-lactams by way of efflux pumps. Resistance may result from intrinsic properties of organisms, through gene mutations, and through plasmid- and transposon-specified genes.

Interactions and regulation (reference wiring, genes placed by orthology)
- Key: -> activation, -| inhibition, => induced expression, =| repressed expression, --- binding, -+- dissociation, ..> indirect effect, -/- lost interaction, ... state change.
- beta-Lactam antibiotics -| QNO26_09775 [ftsI]
- beta-Lactam antibiotics -> QNO26_05335 [oppF]/QNO26_06200 [oppF] (indirect effect)
- QNO26_05335 [oppF]/QNO26_06200 [oppF] -> QNO26_08015 [nagZ] (indirect effect)

Genes
- QNO26_08015: glycoside hydrolase family 3 N-terminal domain-containing protein [K01207; EC 3.2.1.52]
- QNO26_09775: penicillin-binding protein 2 [K03587; EC 3.4.16.4]
- QNO26_05335: ABC transporter ATP-binding protein [K10823]
- QNO26_06200: ABC transporter ATP-binding protein [K10823]
